Organism: Candidatus Methanomethylophilus alvi Mx1201. Proteins placed by automatic annotation (unreviewed entries).

Member: aldose 1-epimerase (EC 5.1.3.3). Genes: MMALV_05480 (M9SBY4)
  alpha-D-glucose = beta-D-glucose [RHEA:10264]

Pathway: hexose metabolism (carbohydrate metabolism) in Candidatus Methanomethylophilus alvi Mx1201.
